Glycogen biosynthesis in Xylaria multiplex

Class: Glycan biosynthesis. Proteins placed by automatic annotation (unreviewed entries).

Member: glycogen(starch) synthase (EC 2.4.1.11). Genes: GQX73_g3249 (A0A7C8MVA8)
  [(1->4)-alpha-D-glucosyl](n) + UDP-alpha-D-glucose = [(1->4)-alpha-D-glucosyl](n+1) + UDP + H(+) [RHEA:18549]
Other members. Genes: GQX73_g2797 (A0A7C8J0F2), GQX73_g8518 (A0A7C8N044)
